Organism: Prasinoderma coloniale
Source: MapMan bin assignment (PLAZA 5.0)

Component FtsH4/11 (2):
PRCOL_00005552 PRCOL_00002804

FtsH3/10 matrix-AAA heterodimers (2):
PRCOL_00002068, PRCOL_00001948

MapMan bin: Protein homeostasis > proteolysis > metallopeptidase activities > FtsH endopeptidase activities > FtsH mitochondrial protease complexes
Identifier: 19.4.5.8.1
Parent bin: Protein homeostasis > proteolysis > metallopeptidase activities > FtsH endopeptidase activities
Child terms with annotated genes: Protein homeostasis > proteolysis > metallopeptidase activities > FtsH endopeptidase activities > FtsH mitochondrial protease complexes > component FtsH4/11 (2); Protein homeostasis > proteolysis > metallopeptidase activities > FtsH endopeptidase activities > FtsH mitochondrial protease complexes > FtsH3/10 matrix-AAA protease heterodimers (2)
